One subsystem of AGORA2 Lachnospiraceae nov ERR171283, a genome-scale metabolic model of Lachnospiraceae nov ERR171283, version 2.01: 4 reactions and 9 genes.
Reactions are grouped by the subsystem they have in other AGORA2 strains.

- Acetoacetate + ATP + Coenzyme A => Acetoacetyl-CoA + AMP + Diphosphate in the cytoplasm. Acetoacetyl Coenzyme A:Acetate Coa-Transferase (EC 6.2.1.16), encoded by unknown gene and (ERR171283.contigs.RAST.CDS.635 or ERR171283.contigs.RAST.CDS.773 or ERR171283.contigs.RAST.CDS.3052 or ERR171283.contigs.RAST.CDS.769).
- 2-Oxobutanoate + Coenzyme A => Formate + Propanoyl-CoA in the cytoplasm. 2-Oxobutanoate formate lyase (EC 2.3.1.54), encoded by ERR171283.contigs.RAST.CDS.1082 or ERR171283.contigs.RAST.CDS.1083 or ERR171283.contigs.RAST.CDS.1859.
- hydrogenphosphate + Propanoyl-CoA => Coenzyme A + Propanoyl phosphate in the cytoplasm. Phosphate acetyltransferase (EC 2.3.1.8), encoded by ERR171283.contigs.RAST.CDS.1195.
- ADP + Propanoyl phosphate <=> ATP + Propionate in the cytoplasm. Propionate kinase (EC 2.7.2.1), encoded by ERR171283.contigs.RAST.CDS.1196.

Subsystem: Propanoate metabolism